Path2Models BMID000000142644: Histidine metabolism
Organism: Cycloclasticus sp. (strain P1)
9 reactions and 12 genes.
The model assigns no subsystems; reactions are grouped by the KEGG pathway of their KEGG reaction, so a group may be only a fragment of its pathway. Arrows are two-way because the pipeline did not curate directions.

- ATP + 5-phosphoribosyl diphosphate <-> diphosphate(3-) + 1-(5-phospho-D-ribosyl)-ATP in the intracellular. 1-(5-phospho-D-ribosyl)-ATP:diphosphate phospho-alpha-D-ribosyl-transferase (EC 2.4.2.17), encoded by Q91_1548 or Q91_1634. KEGG R01071.
- H(+) + diphosphate(3-) + 1-(5-phosphoribosyl)-5'-AMP <-> 1-(5-phospho-D-ribosyl)-ATP + H2O in the intracellular. Phosphoribosyl-ATP pyrophosphohydrolase (EC 3.6.1.31), encoded by Q91_2123. KEGG R04035.
- 3-(imidazol-4-yl)-2-oxopropyl phosphate(2-) + L-glutamate <-> L-histidinol phosphate(1-) + 2-oxoglutarate in the intracellular. 5-Amino-2-oxopentanoate:2-oxoglutarate aminotransferase (EC 2.6.1.9), encoded by Q91_0686 or Q91_1632. KEGG R03243.
- 3-(imidazol-4-yl)-2-oxopropyl phosphate(2-) + H2O <-> D-erythro-1-(imidazol-4-yl)glycerol 3-phosphate(2-) in the intracellular. D-erythro-1-(Imidazol-4-yl)glycerol 3-phosphate hydro-lyase (EC 4.2.1.19), encoded by Q91_2118. KEGG R03457.
- H(+) + D-erythro-1-(imidazol-4-yl)glycerol 3-phosphate(2-) + 5-amino-1-(5-phospho-D-ribosyl)imidazole-4-carboxamide(2-) + L-glutamate <-> 5-[(5-phospho-1-deoxy-D-ribulos-1-ylimino)methylamino]-1-(5-phospho-D-ribosyl)imidazole-4-carboxamide + L-glutamine zwitterion in the intracellular. R04558 (EC 2.4.2.-, 4.1.3.-), encoded by Q91_2121 or Q91_2119. KEGG R04558.
- 1-(5-phospho-D-ribosyl)-5-[(5-phospho-D-ribosylamino)methylideneamino]imidazole-4-carboxamide(4-) <-> 5-[(5-phospho-1-deoxy-D-ribulos-1-ylimino)methylamino]-1-(5-phospho-D-ribosyl)imidazole-4-carboxamide in the intracellular. N-(5'-Phospho-D-ribosylformimino)-5-amino-1- (5''-phospho-D-ribosyl)-4-imidazolecarboxamide ketol-isomerase (EC 5.3.1.16), encoded by Q91_2120. KEGG R04640.
- 1-(5-phospho-D-ribosyl)-5-[(5-phospho-D-ribosylamino)methylideneamino]imidazole-4-carboxamide(4-) <-> 1-(5-phosphoribosyl)-5'-AMP + H2O in the intracellular. 1-(5-phospho-D-ribosyl)-AMP 1,6-hydrolase (EC 3.5.4.19), encoded by Q91_1150 or Q91_2122. KEGG R04037.
- H2O + L-histidinal + NAD(+) <-> 2 H(+) + NADH(2-) + L-histidine zwitterion in the intracellular. L-histidinal:NAD+ oxidoreductase (EC 1.1.1.23), encoded by Q91_1633. KEGG R01163.
- H(+) + NADH(2-) + L-histidinal <-> L-histidinol(1+) + NAD(+) in the intracellular. L-Histidinol:NAD+ oxidoreductase (EC 1.1.1.23), encoded by Q91_1633. KEGG R03012.